Pathway: Butanoate metabolism - Pseudomonas taiwanensis
KEGG pathway ptai00650
Organism: Pseudomonas taiwanensis (Prokaryotes > Bacteria > other Gammaproteobacteria > Pseudomonas)
Genes are placed on KEGG's reference pathway by orthology. The organism may not use every step.
Class: Metabolism > Carbohydrate metabolism

[Ketone body biosynthesis, acetyl-CoA => acetoacetate/3-hydroxybutyrate/acetone (module M00088, partly present)]
1) Acetyl-CoA <=> Acetoacetyl-CoA. 2 Acetyl-CoA <=> CoA + Acetoacetyl-CoA (R00238, EC 2.3.1.9). Catalysed by acetyl-CoA C-acetyltransferase: ICN73_22620, ICN73_03550, ICN73_10645, ICN73_14440, ICN73_15280.
2) Acetoacetyl-CoA + Acetyl-CoA => (S)-3-Hydroxy-3-methylglutaryl-CoA. Reaction R01978. No gene is listed for this step.
3) (S)-3-Hydroxy-3-methylglutaryl-CoA => Acetoacetate + Acetyl-CoA. (S)-3-Hydroxy-3-methylglutaryl-CoA <=> Acetyl-CoA + Acetoacetate (R01360, EC 4.1.3.4). Catalysed by hydroxymethylglutaryl-CoA lyase: ICN73_18265, ICN73_18935.
4) Acetoacetate <=> (R)-3-Hydroxybutanoate. (R)-3-Hydroxybutanoate + NAD+ <=> Acetoacetate + NADH + H+ (R01361, EC 1.1.1.30). Catalysed by 3-hydroxybutyrate dehydrogenase: ICN73_20330.
5) From the product of step 3: Acetoacetate => Acetone. Reaction R01366. No gene is listed for this step.

[Further reactions]
* 4-Aminobutanoate <=> Succinate semialdehyde. 4-Aminobutanoate + 2-Oxoglutarate <=> Succinate semialdehyde + L-Glutamate (R01648, EC 2.6.1.19). Catalysed by 5-aminovalerate/4-aminobutyrate aminotransferase: gabT (ICN73_05535).
* Succinate semialdehyde => Succinate. Succinate semialdehyde + NAD+ + H2O <=> Succinate + NADH + H+ (R00713, EC 1.2.1.16, 1.2.1.24). Catalysed by succinate-semialdehyde dehydrogenase / glutarate-semialdehyde dehydrogenase: gabD (ICN73_05540), ICN73_16780; succinate-semialdehyde dehydrogenase: ICN73_19875.
* Succinate semialdehyde => Succinate. Succinate semialdehyde + NADP+ + H2O <=> Succinate + NADPH + H+ (R00714, EC 1.2.1.16, 1.2.1.79). Catalysed by succinate-semialdehyde dehydrogenase / glutarate-semialdehyde dehydrogenase: gabD, ICN73_16780; succinate-semialdehyde dehydrogenase: ICN73_19875.
* Acetoacetate <=> Acetoacetyl-CoA. Succinyl-CoA + Acetoacetate <=> Succinate + Acetoacetyl-CoA (R00410, EC 2.8.3.5). Catalysed by 3-oxoacid CoA-transferase subunit A: ICN73_20030; 3-oxoacid CoA-transferase subunit B: ICN73_20025.
* Acetoacetate => Acetoacetyl-CoA. ATP + Acetoacetate + CoA <=> AMP + Diphosphate + Acetoacetyl-CoA (R01357, EC 6.2.1.16). Catalysed by acetoacetyl-CoA synthetase: ICN73_20340.
* Succinate <=> Fumarate. Quinone + Succinate <=> Hydroquinone + Fumarate (R02164, EC 1.3.5.1). Catalysed by succinate dehydrogenase flavoprotein subunit: ICN73_24400; succinate dehydrogenase iron-sulfur subunit: ICN73_24395; succinate dehydrogenase cytochrome b subunit: sdhC (ICN73_24410); succinate dehydrogenase membrane anchor subunit: sdhD (ICN73_24405).
* Pyruvate => (S)-2-Acetolactate. (S)-2-Acetolactate + CO2 <=> 2 Pyruvate (R00226, EC 2.2.1.6). Catalysed by acetolactate synthase I/II/III large subunit: ICN73_19085, ICN73_25315, ICN73_00610, ICN73_10390, ICN73_11475, ICN73_16660; acetolactate synthase I/III small subunit: ilvN (ICN73_10395).
* (R)-Acetoin <=> (R,R)-Butane-2,3-diol. (R,R)-Butane-2,3-diol + NAD+ <=> (R)-Acetoin + NADH + H+ (R02946, EC 1.1.1.4). Catalysed by (R,R)-butanediol dehydrogenase / meso-butanediol dehydrogenase / diacetyl reductase: ICN73_03700.
* Diacetyl => (R)-Acetoin. (R)-Acetoin + NAD+ <=> Diacetyl + NADH + H+ (R02855, EC 1.1.1.303). Catalysed by (R,R)-butanediol dehydrogenase / meso-butanediol dehydrogenase / diacetyl reductase: ICN73_03700.
* Butanoyl-CoA => Crotonoyl-CoA. Butanoyl-CoA + FAD <=> FADH2 + Crotonoyl-CoA (R01175, EC 1.3.8.1). Catalysed by butyryl-CoA dehydrogenase: ICN73_15285.
* Crotonoyl-CoA => Butanoyl-CoA. Butanoyl-CoA + NAD+ <=> Crotonoyl-CoA + NADH + H+ (R01171, EC 1.3.1.44). Catalysed by enoyl-[acyl-carrier protein] reductase / trans-2-enoyl-CoA reductase (NAD+): ICN73_10650.
* Crotonoyl-CoA <=> (S)-3-Hydroxybutanoyl-CoA. (S)-3-Hydroxybutanoyl-CoA <=> Crotonoyl-CoA + H2O (R03026, EC 4.2.1.17). Catalysed by enoyl-CoA hydratase: ICN73_19425, ICN73_15290; 3-hydroxyacyl-CoA dehydrogenase / enoyl-CoA hydratase / 3-hydroxybutyryl-CoA epimerase / enoyl-CoA isomerase: fadB (ICN73_14865).
* (S)-3-Hydroxybutanoyl-CoA <=> Acetoacetyl-CoA. (S)-3-Hydroxybutanoyl-CoA + NAD+ <=> Acetoacetyl-CoA + NADH + H+ (R01975, EC 1.1.1.35). Catalysed by 3-hydroxyacyl-CoA dehydrogenase / enoyl-CoA hydratase / 3-hydroxybutyryl-CoA epimerase / enoyl-CoA isomerase: fadB.
* (S)-3-Hydroxybutanoyl-CoA <=> Acetoacetyl-CoA. (S)-3-Hydroxybutanoyl-CoA + NADP+ <=> Acetoacetyl-CoA + NADPH + H+ (R01976, EC 1.1.1.157). Catalysed by 3-hydroxybutyryl-CoA dehydrogenase: paaC (ICN73_19435), ICN73_22625.
* (S)-3-Hydroxybutanoyl-CoA <=> (R)-3-Hydroxybutanoyl-CoA (R03276, EC 5.1.2.3). Catalysed by 3-hydroxyacyl-CoA dehydrogenase / enoyl-CoA hydratase / 3-hydroxybutyryl-CoA epimerase / enoyl-CoA isomerase: fadB.
* (R)-3-Hydroxybutanoyl-CoA <=> Poly-beta-hydroxybutyrate. n (R)-3-Hydroxybutanoyl-CoA <=> Poly-beta-hydroxybutyrate + n CoA (R04254, EC 2.3.1.304). Catalysed by poly[(R)-3-hydroxyalkanoate] polymerase subunit PhaC: phaC (ICN73_08700), phaC (ICN73_08710).
* 4-Hydroxybutanoic acid <=> Succinate semialdehyde. 4-Hydroxybutanoic acid + NAD+ <=> Succinate semialdehyde + NADH + H+ (R01644, EC 1.1.1.61). Catalysed by 4-hydroxybutyrate dehydrogenase: ICN73_17880.
* Maleic acid <=> Fumarate (R01087, EC 5.2.1.1). Catalysed by maleate isomerase: ICN73_23190.
* Succinyl-CoA <=> Succinate. Succinyl-CoA + Acetate <=> Acetyl-CoA + Succinate (R10343, EC 2.8.3.18). Catalysed by succinyl-CoA:acetate CoA-transferase: ICN73_05860.
* meso-2,3-Butanediol <=> (S)-Acetoin. meso-2,3-Butanediol + NAD+ <=> (S)-Acetoin + NADH + H+ (R10504, EC 1.1.1.-). Catalysed by (R,R)-butanediol dehydrogenase / meso-butanediol dehydrogenase / diacetyl reductase: ICN73_03700.
